MapMan bin: Lipid metabolism > phytosterol biosynthesis > phytosterol esterification > acyl-CoA:cholesterol acyltransferase
Species: Oropetium thomaeum
Database: MapMan bin assignment (PLAZA 5.0)
Identifier: 5.5.4.2
Parent bin: Lipid metabolism > phytosterol biosynthesis > phytosterol esterification

Genes assigned to this bin (11):
Ot_Chr1_g11126 Ot_Chr1_gn30560 Ot_Chr3_g09610 Ot_Chr3_g23966 Ot_Chr6_g22711 Ot_Chr6_g22811 Ot_Chr6_g26312 Ot_Chr6_gn37207 Ot_Un139_gn40199 Ot_Un49_g27596 Ot_Un49_gn40968
